A KEGG organism pathway
Organism: Pontibacter actiniarum (Prokaryotes > Bacteria > Bacteroidota > Pontibacter)
Projected from a reference pathway through KEGG orthologs, so not all of it need apply to this organism.
Only part of this genome's gene assignments is listed here.

## Genes
- CA264_14100: isocitrate dehydrogenase (NADP(+)) [K00031; EC 1.1.1.42]
- CA264_09230: hydroxymethylglutaryl-CoA lyase [K01640; EC 4.1.3.4]
- CA264_08515: long-chain fatty acid--CoA ligase [K01897; EC 6.2.1.3]
- CA264_15060: long-chain fatty acid--CoA ligase [K01897; EC 6.2.1.3]
- CA264_11290: NADH pyrophosphatase [K03426; EC 3.6.1.22]
- katE (CA264_04825): catalase HPII [K03781; EC 1.11.1.6]
- CA264_08465: catalase [K03781; EC 1.11.1.6]
- CA264_11080: catalase [K03781; EC 1.11.1.6]
- CA264_14070: catalase [K03781; EC 1.11.1.6]
- CA264_14325: superoxide dismutase [K04564; EC 1.15.1.1]

This pathway is Peroxisome - Pontibacter actiniarum.
KEGG pathway pact04146
Class: Cellular Processes > Transport and catabolism
